Pyridoxine 5'-phosphate biosynthesis in Helicobacter canis NCTC 12740

Class: Cofactor biosynthesis. Proteins placed by automatic annotation (unreviewed entries).

Sub-pathway: pyridoxine 5'-phosphate from D-erythrose 4-phosphate
Step 4 of 5: 4-hydroxythreonine-4-phosphate dehydrogenase (EC 1.1.1.262). Genes: pdxA (HMPREF2087_00828, V8CKL4)
  4-(phosphooxy)-L-threonine + NAD(+) = 3-amino-2-oxopropyl phosphate + CO2 + NADH [RHEA:32275]
Step 5 of 5: pyridoxine 5'-phosphate synthase (EC 2.6.99.2). Genes: pdxJ (HMPREF2087_01274, V8CIM8)
  3-amino-2-oxopropyl phosphate + 1-deoxy-D-xylulose 5-phosphate = pyridoxine 5'-phosphate + phosphate + 2 H2O + H(+) [RHEA:15265]
